Organism: Gymnodinialimonas ceratoperidinii J12C1-MA-4, genome GCF_019297855.1 (Alphaproteobacteria); 12 of 16 orthologous groups of one pathway present.

- RsmA, 16S rRNA A1518 and A1519 N6-dimethyltransferase RsmA/KsgA/DIM1 (COG0030; EC 2.1.1.182): KYE46_RS12590 (WP_219000964.1, 285 aa)
- RsmB, 16S rRNA C967 or C1407 C5-methylase, RsmB/RsmF family (COG0144; EC 2.1.1.176): KYE46_RS02705 (WP_219003285.1, 410 aa), KYE46_RS11745 (WP_219000802.1, 387 aa)
- RsmC, 16S rRNA G1207 or 23S rRNA G1835 methylase RsmC/RlmG (COG2813; EC 2.1.1.172;EC 2.1.1.174): KYE46_RS03675 (WP_219003532.1, 336 aa)
- RsmD, 16S rRNA G966 N2-methylase RsmD (COG0742; EC 2.1.1.171): KYE46_RS00545 (WP_219002682.1, 185 aa)
- RsmE, 16S rRNA U1498 N3-methylase RsmE (COG1385; EC 2.1.1.193): KYE46_RS03525 (WP_219003491.1, 255 aa)
- RsmG, 16S rRNA G527 N7-methylase RsmG (COG0357; EC 2.1.1.170): KYE46_RS01705 (WP_219003032.1, 211 aa)
- RmsH, 16S rRNA C1402 N4-methylase RsmH (COG0275; EC 2.1.1.199): KYE46_RS08585 (WP_219004907.1, 326 aa)
- RsmI, 16S rRNA C1402 (ribose-2'-O) methylase RsmI (COG0313; EC 2.1.1.198): KYE46_RS04510 (WP_219003763.1, 285 aa)
- RimM, 16S rRNA maturation factor RimM (COG0806): KYE46_RS16710 (WP_219002264.1, 191 aa)
- RsuA, 16S rRNA U516 or 23S rRNA U2605 pseudouridylate synthase RsuA (COG1187; EC 5.4.99.19): KYE46_RS13000 (WP_219001042.1, 180 aa), KYE46_RS14635 (WP_219001519.1, 309 aa)
- YbeY, 16S rRNA maturation RNase YbeY (COG0319): KYE46_RS16825 (WP_219002296.1, 165 aa)
- RlmE, 16S rRNA U1369 methylase RlmE/FtsJ (COG0293): KYE46_RS11760 (WP_219000805.1, 244 aa)
Not found in this genome: IMP4 (COG2136), Nop10 (COG2260), Tsr3 (COG2042), GAR1 (COG3277)

Pathway or system: 16S rRNA modification.
